D-Amino acid metabolism - Chroicocephalus ridibundus (black-headed gull)
KEGG pathway crid00470
Organism: Chroicocephalus ridibundus (black-headed gull) (Eukaryotes > Animals > Birds > other Neoaves)
The steps and any description are KEGG's general ones. This genome's genes are matched to them by orthology.
Only part of this genome's gene assignments is listed here.
Class: Metabolism > Metabolism of other amino acids

## Reactions
cis-4-Hydroxy-D-proline => 1-Pyrroline-4-hydroxy-2-carboxylate. cis-4-Hydroxy-D-proline + Oxygen <=> 1-Pyrroline-4-hydroxy-2-carboxylate + Hydrogen peroxide (R04221, EC 1.4.3.3). Catalysed by D-amino-acid oxidase: DAO (134523113).
D-Ornithine => 5-Amino-2-oxopentanoic acid. D-Ornithine + H2O + Oxygen <=> 5-Amino-2-oxopentanoic acid + Ammonia + Hydrogen peroxide (R02457, EC 1.4.3.3). Catalysed by D-amino-acid oxidase: DAO.
D-Arginine => 5-Guanidino-2-oxopentanoate. D-Arginine + H2O + Oxygen <=> 5-Guanidino-2-oxopentanoate + Ammonia + Hydrogen peroxide (R02923, EC 1.4.3.3). Catalysed by D-amino-acid oxidase: DAO.
D-Aspartate => Oxaloacetate. D-Aspartate + H2O + Oxygen <=> Oxaloacetate + Ammonia + Hydrogen peroxide (R00359, EC 1.4.3.1). Catalysed by D-aspartate oxidase: DDO (134513311).
D-Glutamine => D-Glutamate. D-Glutamine + H2O <=> D-Glutamate + Ammonia (R01579, EC 3.5.1.2). Catalysed by glutaminase: GLS (134518119).
D-Glutamate => 5-Oxo-D-proline. D-Glutamate <=> 5-Oxo-D-proline + H2O (R01583, EC 4.2.1.48). Catalysed by D-glutamate cyclase: DGLUCY (134515417).
L-Serine <=> D-Serine (R00589, EC 5.1.1.18). Catalysed by serine racemase: SRR (134519004).
D-Serine <=> Pyruvate. D-Serine <=> Pyruvate + Ammonia (R00221, EC 4.3.1.18). Catalysed by D-serine ammonia-lyase: 134510973.
D-Proline => 1-Pyrroline-2-carboxylate. D-Proline + Oxygen <=> 1-Pyrroline-2-carboxylate + Hydrogen peroxide (R02894, EC 1.4.3.3). Catalysed by D-amino-acid oxidase: DAO.
